# Phytohormone action > abscisic acid > perception and signalling > receptor activities

Organism: Secale cereale
Source: MapMan bin assignment (PLAZA 5.0)

Phytohormone action > abscisic acid > perception and signalling > receptor activities > cytoplasm-localized receptor complex (15):
- GWHGASIY000037
- GWHGASIY001631
- GWHGASIY002381
- GWHGASIY002575
- GWHGASIY003864
- GWHGASIY004558
- GWHGASIY005663
- GWHGASIY005677
- GWHGASIY006186
- GWHGASIY015023
- GWHGASIY015523
- GWHGASIY015545
- GWHGASIY038800
- GWHGASIY039632
- GWHGASIY040087

Phytohormone action > abscisic acid > perception and signalling > receptor activities > recruitment factor (CAR) (5):
GWHGASIY002594, GWHGASIY008394, GWHGASIY008396, GWHGASIY020871, GWHGASIY034985

Phytohormone action > abscisic acid > perception and signalling > receptor activities > plasma membrane-localized receptor (GTG) (2):
- GWHGASIY010636
- GWHGASIY043196

Identifier: 11.1.2.1
Parent bin: Phytohormone action > abscisic acid > perception and signalling
Child terms with annotated genes: Phytohormone action > abscisic acid > perception and signalling > receptor activities > cytoplasm-localized receptor complex (15); Phytohormone action > abscisic acid > perception and signalling > receptor activities > recruitment factor (CAR) (5); Phytohormone action > abscisic acid > perception and signalling > receptor activities > plasma membrane-localized receptor (GTG) (2)
